EMBL GEMs Erwinia gerundensis: Glyoxylate and dicarboxylate metabolism
Organism: Erwinia gerundensis
4 reactions and 4 genes.
The model file names no subsystems; reactions are grouped by the subsystem or pathway that their identifiers have in BiGG, VMH, KEGG or MetaCyc, so a group may be only a fragment of its pathway.

1. Glycolate oxidase (GLYCTO1), EC 1.1.3.15
   Glycolate + O2 → Glyoxylate + Hydrogen peroxide  (cytosol)
   Genes: ydiJ [WP_067430281_1]

2. Glyoxylate oxidase (GLXO1)
   Glyoxylate + H2O + NAD+ → 2 H+ + NADH + Oxalate  (cytosol)
   Genes: J9874_RS03460 [WP_067433089_1]

3. Glyoxylate dehydrogenase (GLXO3r), EC 1.2.3.5
   Glyoxylate + H2O + O2 → H+ + Hydrogen peroxide + Oxalate  (cytosol)
   Genes: fni [WP_067426993_1]

4. Glycine oxidase (GLYO1), EC 1.4.3.19, 1.4.3.3
   Glycine + H2O + O2 → Glyoxylate + Hydrogen peroxide + Ammonium  (cytosol)
   Genes: WP_067436581.1